# Acarbose and validamycin biosynthesis - Legionella micdadei
KEGG pathway tmc00525
Organism: Legionella micdadei (Prokaryotes > Bacteria > other Gammaproteobacteria > Legionella)
The steps and any description are KEGG's general ones. This genome's genes are matched to them by orthology.
Class: Metabolism > Biosynthesis of other secondary metabolites

[Reactions]
* D-Glucose 1-phosphate => dTDP-glucose. dTTP + D-Glucose 1-phosphate <=> Diphosphate + dTDP-glucose (R02328, EC 2.7.7.24). Catalysed by glucose-1-phosphate thymidylyltransferase: rmlA (LMI_2889).
* dTDP-glucose => dTDP-4-oxo-6-deoxy-D-glucose. dTDP-glucose <=> dTDP-4-oxo-6-deoxy-D-glucose + H2O (R06513, EC 4.2.1.46). Catalysed by dTDP-glucose 4,6-dehydratase: rmlB (LMI_2890).
